Organism: Ananas comosus
Source: MapMan bin assignment (PLAZA 5.0)

Genes assigned to this bin (1):
- LOC109722159 (protein HEADING DATE 3B)

MapMan bin: RNA biosynthesis > transcriptional regulation > transcription factor (ELF3)
Identifier: 15.5.27
Parent bin: RNA biosynthesis > transcriptional regulation
